# Pyrimidine metabolism - Occallatibacter riparius
KEGG pathway orp00240
Organism: Occallatibacter riparius (Prokaryotes > Bacteria > Acidobacteriota > Occallatibacter)
Projected from a reference pathway through KEGG orthologs, so not all of it need apply to this organism.
Only part of this genome's gene assignments is listed here.
Class: Metabolism > Nucleotide metabolism

Pyrimidine ribonucleotide biosynthesis, UMP => UDP/UTP,CDP/CTP (module M00052, partly present)
(1) UMP <=> UDP. ATP + UMP <=> ADP + UDP (R00158, EC 2.7.4.22). Catalysed by uridylate kinase: pyrH (MOP44_11940).
(2) UDP <=> UTP. ATP + UDP <=> ADP + UTP (R00156, EC 2.7.4.6). Catalysed by nucleoside-diphosphate kinase: ndk (MOP44_02610).
(3) UTP => CTP. Reaction R00571 or R00573.
(4) CTP <=> CDP. ATP + CDP <=> ADP + CTP (R00570, EC 2.7.4.6). Catalysed by nucleoside-diphosphate kinase: ndk.

Further reactions
  L-Glutamine => Carbamoyl phosphate. 2 ATP + L-Glutamine + HCO3- + H2O <=> 2 ADP + Orthophosphate + L-Glutamate + Carbamoyl phosphate (R00575, EC 6.3.5.5). Catalysed by carbamoyl-phosphate synthase large subunit: carB (MOP44_21155); carbamoyl-phosphate synthase small subunit: carA (MOP44_21145).
  (S)-Dihydroorotate <=> Orotate. (S)-Dihydroorotate + Fumarate <=> Orotate + Succinate (R01867, EC 1.3.98.1). Catalysed by dihydroorotate dehydrogenase (fumarate): MOP44_23915.
  (S)-Dihydroorotate <=> Orotate. (S)-Dihydroorotate + NAD+ <=> Orotate + H+ + NADH (R01869, EC 1.3.1.14). Catalysed by dihydroorotate dehydrogenase (NAD+) catalytic subunit: MOP44_20590.
  Orotidine 5'-phosphate => UMP. Orotidine 5'-phosphate <=> UMP + CO2 (R00965, EC 4.1.1.23). Catalysed by orotidine-5'-phosphate decarboxylase: pyrF (MOP44_18175).
  dUDP <=> dUTP. ATP + dUDP <=> ADP + dUTP (R02331, EC 2.7.4.6). Catalysed by nucleoside-diphosphate kinase: ndk.
  dTMP => dTDP. ATP + dTMP <=> ADP + dTDP (R02094, EC 2.7.4.9). Catalysed by dTMP kinase: tmk (MOP44_20750).
  dTDP <=> dTTP. ATP + dTDP <=> ADP + dTTP (R02093, EC 2.7.4.6). Catalysed by nucleoside-diphosphate kinase: ndk.
  Uracil => UMP. UMP + Diphosphate <=> Uracil + 5-Phospho-alpha-D-ribose 1-diphosphate (R00966, EC 2.4.2.9). Catalysed by pyrimidine operon attenuation protein / uracil phosphoribosyltransferase: pyrR (MOP44_09460).
  Uridine => UMP. ATP + Uridine <=> ADP + UMP (R00964, EC 2.7.1.48). Catalysed by uridine kinase: udk (MOP44_26335).
  Uridine => UMP. UTP + Uridine <=> UDP + UMP (R00967). Catalysed by uridine kinase: udk.
  Uridine => UMP. GTP + Uridine <=> GDP + UMP (R00968, EC 2.7.1.48). Catalysed by uridine kinase: udk.
  Uridine => UMP. ITP + Uridine <=> IDP + UMP (R00970). Catalysed by uridine kinase: udk.
  Uridine <=> Uracil. Uridine + Orthophosphate <=> Uracil + alpha-D-Ribose 1-phosphate (R01876, EC 2.4.2.2). Catalysed by pyrimidine-nucleoside phosphorylase: MOP44_26380.
  Uridine => UMP. dGTP + Uridine <=> dGDP + UMP (R01880). Catalysed by uridine kinase: udk.
  Uridine => UMP. dTTP + Uridine <=> dTDP + UMP (R02097). Catalysed by uridine kinase: udk.
  Uridine => UMP. dCTP + Uridine <=> dCDP + UMP (R02327). Catalysed by uridine kinase: udk.
  Uridine => UMP. dUTP + Uridine <=> dUDP + UMP (R02332). Catalysed by uridine kinase: udk.
  dUMP => dUDP. ATP + dUMP <=> ADP + dUDP (R02098, EC 2.7.4.9). Catalysed by dTMP kinase: tmk.
  Deoxyuridine <=> Uracil. Deoxyuridine + Orthophosphate <=> Uracil + 2-Deoxy-D-ribose 1-phosphate (R02484, EC 2.4.2.2). Catalysed by pyrimidine-nucleoside phosphorylase: MOP44_26380.
  Thymidine <=> Thymine + 2-Deoxy-D-ribose 1-phosphate. Thymidine + Orthophosphate <=> Thymine + 2-Deoxy-D-ribose 1-phosphate (R01570, EC 2.4.2.2). Catalysed by pyrimidine-nucleoside phosphorylase: MOP44_26380.
  dTTP => dTMP. dTTP + H2O <=> dTMP + Diphosphate (R11323, EC 3.6.1.9). Catalysed by nucleoside triphosphate diphosphatase: mazG (MOP44_19580).
  UTP => UMP. UTP + H2O <=> UMP + Diphosphate (R00662, EC 3.6.1.9). Catalysed by nucleoside triphosphate diphosphatase: mazG.
  CTP => CMP. CTP + H2O <=> CMP + Diphosphate (R00515, EC 3.6.1.9). Catalysed by nucleoside triphosphate diphosphatase: mazG.
  Cytosine <=> Cytidine. Cytidine + Orthophosphate <=> Cytosine + alpha-D-Ribose 1-phosphate (R02296, EC 2.4.2.2). Catalysed by pyrimidine-nucleoside phosphorylase: MOP44_26380.
  Cytidine => CMP. ATP + Cytidine <=> ADP + CMP (R00513, EC 2.7.1.48). Catalysed by uridine kinase: udk.
  Cytidine => CMP. UTP + Cytidine <=> UDP + CMP (R00516). Catalysed by uridine kinase: udk.
  CMP <=> CDP. ATP + CMP <=> ADP + CDP (R00512, EC 2.7.4.25). Catalysed by CMP/dCMP kinase: cmk (MOP44_09480).
  dCDP <=> dCTP. ATP + dCDP <=> ADP + dCTP (R02326, EC 2.7.4.6). Catalysed by nucleoside-diphosphate kinase: ndk.
  dCMP => dUMP. dCMP + H2O <=> dUMP + Ammonia (R01663, EC 3.5.4.12). Catalysed by dCMP deaminase: MOP44_22070.
  dCMP <=> dCDP. ATP + dCMP <=> ADP + dCDP (R01665, EC 2.7.4.25). Catalysed by CMP/dCMP kinase: cmk.
  2'-Deoxy-5-hydroxymethylcytidine-5'-diphosphate => 2'-Deoxy-5-hydroxymethylcytidine-5'-triphosphate. 2'-Deoxy-5-hydroxymethylcytidine-5'-diphosphate + ATP <=> 2'-Deoxy-5-hydroxymethylcytidine-5'-triphosphate + ADP (R00139, EC 2.7.4.6). Catalysed by nucleoside-diphosphate kinase: ndk.
  Deoxycytidine => Deoxyuridine. Deoxycytidine + H2O <=> Deoxyuridine + Ammonia (R02485, EC 3.5.4.5). Catalysed by cytidine deaminase: cdd (MOP44_26385).
  Cytidine => CMP. GTP + Cytidine <=> GDP + CMP (R00517, EC 2.7.1.48). Catalysed by uridine kinase: udk.
  Cytidine => CMP. dATP + Cytidine <=> dADP + CMP (R01548). Catalysed by uridine kinase: udk.
  Cytidine => Uridine. Cytidine + H2O <=> Uridine + Ammonia (R01878, EC 3.5.4.5). Catalysed by cytidine deaminase: cdd.
  Cytidine => CMP. dGTP + Cytidine <=> dGDP + CMP (R02091). Catalysed by uridine kinase: udk.
  Cytidine => CMP. dCTP + Cytidine <=> dCDP + CMP (R02371). Catalysed by uridine kinase: udk.
  Cytidine => CMP. dUTP + Cytidine <=> dUDP + CMP (R02372). Catalysed by uridine kinase: udk.
